Pyridoxal 5'-phosphate biosynthesis in Georgenia ruanii

Class: Cofactor biosynthesis. Proteins placed by automatic annotation (unreviewed entries).

Member: pyridoxal 5'-phosphate synthase (glutamine hydrolyzing) (EC 4.3.3.6). Genes: pdxS (GB882_08835, A0A7J9UVY0)
  aldehydo-D-ribose 5-phosphate + D-glyceraldehyde 3-phosphate + L-glutamine = pyridoxal 5'-phosphate + L-glutamate + phosphate + 3 H2O + H(+) [RHEA:31507]
Member: pyridoxal 5'-phosphate synthase (glutamine hydrolyzing) (EC 4.3.3.6); glutaminase (EC 3.5.1.2). Genes: pdxT (GB882_08820, A0A7J9UVZ1)
  aldehydo-D-ribose 5-phosphate + D-glyceraldehyde 3-phosphate + L-glutamine = pyridoxal 5'-phosphate + L-glutamate + phosphate + 3 H2O + H(+) [RHEA:31507]
  L-glutamine + H2O = L-glutamate + NH4(+) [RHEA:15889]
